EMBL GEMs Prosthecochloris aestuarii DSM 271: Methylglyoxal Metabolism
Organism: Prosthecochloris aestuarii DSM 271
3 reactions and 2 genes.
The model file names no subsystems; reactions are grouped by the subsystem or pathway that their identifiers have in BiGG, VMH, KEGG or MetaCyc, so a group may be only a fragment of its pathway.

1. Hydroxyacylglutathione hydrolase, EC 3.1.2.6
   H2O + (R)-S-Lactoylglutathione → Reduced glutathione + H+ + D-Lactate  (cytosol)
   Genes: WP_012504840.1

2. Methylglyoxal synthase, EC 4.2.3.3
   Dihydroxyacetone phosphate → Methylglyoxal + Phosphate  (cytosol)
   Genes: none (spontaneous)

3. L-Lactaldehyde:NADP+ 1-oxidoreductase, EC 1.2.1.49
   H+ + Methylglyoxal + NADPH → L-Lactaldehyde + NADP+  (cytosol)
   Genes: WP_012505269.1